Amino acid metabolism > biosynthesis > aspartate family > aspartate-derived amino acids > lysine
Actinidia chinensis, MapMan bin assignment (PLAZA 5.0)

Identifier: 4.1.2.2.3
Parent bin: Amino acid metabolism > biosynthesis > aspartate family > aspartate-derived amino acids
Child terms with annotated genes: Amino acid metabolism > biosynthesis > aspartate family > aspartate-derived amino acids > lysine > hydroxy-tetrahydrodihydrodipicolinate synthase (3); Amino acid metabolism > biosynthesis > aspartate family > aspartate-derived amino acids > lysine > hydroxy-tetrahydrodihydrodipicolinate reductase (3); Amino acid metabolism > biosynthesis > aspartate family > aspartate-derived amino acids > lysine > LL-diaminopimelate aminotransferase (1); Amino acid metabolism > biosynthesis > aspartate family > aspartate-derived amino acids > lysine > diaminopimelate epimerase (2); Amino acid metabolism > biosynthesis > aspartate family > aspartate-derived amino acids > lysine > diaminopimelate decarboxylase (1)

Amino acid metabolism > biosynthesis > aspartate family > aspartate-derived amino acids > lysine > hydroxy-tetrahydrodihydrodipicolinate synthase (3):
Actinidia33461, Actinidia12693, Actinidia12694

Amino acid metabolism > biosynthesis > aspartate family > aspartate-derived amino acids > lysine > hydroxy-tetrahydrodihydrodipicolinate reductase (3):
- Actinidia11426
- Actinidia14627
- Actinidia39245

Amino acid metabolism > biosynthesis > aspartate family > aspartate-derived amino acids > lysine > LL-diaminopimelate aminotransferase (1):
Actinidia04423

Amino acid metabolism > biosynthesis > aspartate family > aspartate-derived amino acids > lysine > diaminopimelate epimerase (2):
- Actinidia19758
- Actinidia05292

Amino acid metabolism > biosynthesis > aspartate family > aspartate-derived amino acids > lysine > diaminopimelate decarboxylase (1):
- Actinidia00541
